One subsystem of EMBL GEMs Streptomyces albus subsp albus NRRL F 4971, a genome-scale metabolic model of Streptomyces albus subsp albus NRRL F 4971: 3 reactions and 2 genes.
The model file names no subsystems; reactions are grouped by the subsystem or pathway that their identifiers have in BiGG, VMH, KEGG or MetaCyc, so a group may be only a fragment of its pathway.

1. Acetoin dehydrogenase, EC 1.1.1.303
   NAD+ + R Acetoin -> H+ + NADH + Diacetyl  (cytosol)
   Genes: WP_030542364.1

2. Acetoin dehydrogenase
   NADP+ + R Acetoin -> H+ + NADPH + Diacetyl  (cytosol)
   Genes: WP_030542364.1

3. HCO3 equilibration reaction, EC 4.2.1.1
   CO2 + H2O <-> H+ + Bicarbonate  (cytosol)
   Genes: WP_078843344.1 (can also be spontaneous)

Subsystem: Butanoate metabolism